Other glycan degradation - Serratia rubidaea
KEGG pathway srz00511
Organism: Serratia rubidaea (Prokaryotes > Bacteria > Enterobacteria > Serratia)
Projected from a reference pathway through KEGG orthologs, so not all of it need apply to this organism.
Class: Metabolism > Glycan biosynthesis and metabolism

## Genes
* AXX16_4178: Beta-galactosidase [K01190; EC 3.2.1.23]
* AXX16_0091: Beta-hexosaminidase [K12373; EC 3.2.1.52]
* AXX16_3945: Beta-hexosaminidase [K12373; EC 3.2.1.52]
